1841481 (GEMsforTrophicLevels): Glycerophospholipid metabolism
Organism: Seriola lalandi dorsalis
106 reactions and 130 genes.

reaction | equation | compartment | EC | gene rule | PMID
HMR_0448 | ATP + glycerol => ADP + H+ + sn-glycerol-3-phosphate | mitochondria | 2.7.1.30 | LOC111663454 or LOC111644470 or gk5 | 6316940
HMR_0579 | sn-glycerol-3-phosphate + acyl-CoA pool => CoA + 1-acylglycerol-3P pool | mitochondria | 2.3.1.15 | agpat9l or gpat2 or LOC111649139 or gpam | 12573444, 17170135, 17389595
HMR_0580 | 1-acylglycerol-3P pool + acyl-CoA pool => CoA + phosphatidate-CL pool | mitochondria | 2.3.1.51 | agpat5 or mboat2a or LOC111671424 or agpat2 or lclat1 or ENSSLDG00000020541 or LOC111658907 or mboat1 or mboat2b or abhd5a or agpat3 | 16620771
HMR_0581 | CTP + H+ + phosphatidate-CL pool => CDP-diacylglycerol-CL pool + PPi | mitochondria | 2.7.7.41 | cds1 or cds2 | 1330695, 9115637
HMR_0582: CDP-Diacylglycerol-Glycerol-3-Phosphate 3-Phosphatidyltransferase | CDP-diacylglycerol-CL pool + sn-glycerol-3-phosphate => CMP + H+ + PGP-CL pool | mitochondria | 2.7.8.5 | pgs1 | 10799718, 12531542, 566612
HMR_0584 | H2O + PGP-CL pool => PG-CL pool + Pi | mitochondria | 3.1.3.27 | - | 10799718, 12531542, 566612
HMR_0586: CDP-Diacylglycerol:Phosphatidylglycerol 3-Phosphatidyltransferase | CDP-diacylglycerol-CL pool + PG-CL pool => CL pool + CMP + H+ | mitochondria | 2.7.8.- | crls1 | 10799718, 12531542, 1550861, 566612, 7833797
HMR_0481 | DHAP + H+ + NADH => NAD+ + sn-glycerol-3-phosphate | peroxisome | 1.1.1.8 | ENSSLDG00000007102 or LOC111655011 or gpd1l or gpd1b | 17045662, 7772607
HMR_0484 | CDP-glycerol + H2O <=> CMP + 2 H+ + sn-glycerol-3-phosphate | cytosol | - | adprm | -
HMR_0483 | sn-glycerol-3-phosphate [cytosol] + ubiquinone [mitochondria] => DHAP [cytosol] + ubiquinol [mitochondria] | several | 1.1.5.3 | ENSSLDG00000006252 or LOC111670330 | 11955283, 2115809, 2923620, 3338458, 340460, 8401296, 8549872, 8579375, 9171333, 9244403, 9559543
HMR_0478 | DHAP + H+ + NADPH => NADP+ + sn-glycerol-3-phosphate | cytosol | 1.1.1.94 | LOC111655011 or gpd1b | 16460752
HMR_0482 | FAD + sn-glycerol-3-phosphate => DHAP + FADH2 | cytosol | 1.1.5.3 | ENSSLDG00000006252 or LOC111670330 | -
HMR_0479 | DHAP + H+ + NADH => NAD+ + sn-glycerol-3-phosphate | cytosol | 1.1.1.8 | ENSSLDG00000007102 or LOC111655011 or gpd1l or gpd1b | 17045662, 7772607
PGPPT: Phosphatidyl-CMP: Glycerophosphate Phosphatidyltransferase | sn-glycerol-3-phosphate + CDP-diacylglycerol-CL pool => CMP + H+ + PGP-CL pool | cytosol | 2.7.8.11 | pgs1 | 10799718
PGPP_hs: Phosphatidylglycerol Phosphate Phosphatase (Homo Sapiens) | H2O + PGP-CL pool => Pi + PG-CL pool | cytosol | 3.1.3.27 | ptpmt1 | 10799718
CLS_hs: Cardiolipin Synthase (Homo Sapiens) | PG-CL pool + CDP-diacylglycerol-CL pool => CL pool + CMP + H+ | cytosol | 2.3.1.21 | crls1 | 10799718
ALKP: Alkaline Phosphatase | DHAP + H2O => Pi + glycerone | cytosol | 3.1.3.1 | LOC111652433 or alpl | 3042787
HMR_0589 | 1-acylglycerol-3P pool + acyl-CoA pool => CoA + phosphatidate-LD-PC pool | cytosol | 2.3.1.51 | agpat5 or mboat2a or LOC111671424 or agpat2 or lclat1 or ENSSLDG00000020541 or LOC111658907 or mboat1 or mboat2b or abhd5a or agpat3 | 16620771
HMR_0597: Phosphatidate Phosphatase | H2O + phosphatidate-LD-PC pool => 1,2-diacylglycerol-LD-PC pool + Pi | cytosol | 3.1.3.4 | plpp2b or plpp5 or LOC111659124 or LOC111666537 or plpp1a or plppr4a or LOC111667792 or lpin2 or plppr2a or plppr2b or plppr3b or LOC111645125 or LOC111673130 or plpp2a or plpp3 or LOC111656605 or plpp4 or lpin1b | 8403799, 9370313
HMR_0625: Diacylglycerol Cholinephosphotransferase | 1,2-diacylglycerol-LD-PC pool + CDP-choline => CMP + H+ + PC-LD pool | cytosol | 2.7.8.2 | cept1b or chpt1 | 3029085, 6295501
HMR_0623 | PC-LD pool + serine => choline + PS-LD pool | cytosol | 2.7.8.29 | ptdss1b or ptdss1a | 10718344, 10600531
HMR_0636 | ATP + choline => ADP + H+ + phosphocholine | cytosol | 2.7.1.32 | chka or chkb | 11964179, 1618328, 199433, 9370318
HMR_0638 | CTP + H+ + phosphocholine => CDP-choline + PPi | cytosol | 2.7.7.15 | pcyt1ba or LOC111666197 or pcyt1aa | 10480912, 2557076, 8385107, 9593753
HMR_0468 | 1,2-diacylglycerol-bile-PC pool + CDP-choline => bile-PC pool + CMP + H+ | cytosol | 2.7.8.2 | cept1b or chpt1 | 3029085, 6295501
HMR_8424 | H2O + phosphocholine => choline + Pi | cytosol | 3.1.3.75 | phospho1 or LOC111657148 | -
HMR_0640 | acetyl-CoA + choline => acetylcholine + CoA | cytosol | 2.3.1.6 | chata or chatb | -
HMR_0641: Acetylcholinesterase | acetylcholine + H2O => acetate + choline + H+ | cytosol | 3.1.1.7, 3.1.1.8 | ache | -
HMR_0627 | H+ + PS-LD pool => CO2 + PE-LD pool | cytosol | 4.1.1.65 | pisd | -
HMR_0622 | PE-LD pool + serine => ethanolamine + PS-LD pool | cytosol | 2.7.8.29 | ptdss2 | 15052332
HMR_0647 | ethanolamine => acetaldehyde + H+ + NH3 | cytosol | 4.3.1.7 | - | -
HMR_0648 | ATP + ethanolamine => ADP + ethanolamine-phosphate + H+ | cytosol | 2.7.1.82 | etnk1 or chka or etnk2 or chkb | 216713, 9370318
HMR_0649 | ethanolamine-phosphate + H2O => ethanolamine + Pi | cytosol | 3.1.3.75 | phospho1 or LOC111657148 | 14983068
HMR_0651 | CTP + ethanolamine-phosphate + H+ => CDP-ethanolamine + PPi | cytosol | 2.7.7.14 | pcyt2 or LOC111657795 | 8385107
HMR_0614: Ethanolaminephosphotransferase | 1,2-diacylglycerol-LD-PE pool + CDP-ethanolamine => CMP + H+ + PE-LD pool | cytosol | 2.7.8.1 | selenoi or cept1b | 17132865
HMR_0642: Phospholipase D | H2O + PE-LD pool => ethanolamine + H+ + phosphatidate-LD-PE pool | cytosol | 3.1.4.4 | pld3 or ENSSLDG00000003806 or pld1b or pld2 | 1869526
HMR_0598: Phosphatidate Phosphatase | H2O + phosphatidate-LD-PE pool => 1,2-diacylglycerol-LD-PE pool + Pi | cytosol | 3.1.3.4 | plpp2b or plpp5 or LOC111659124 or LOC111666537 or plpp1a or plppr4a or LOC111667792 or lpin2 or plppr2a or plppr2b or plppr3b or LOC111645125 or LOC111673130 or plpp2a or plpp3 or LOC111656605 or plpp4 or lpin1b | 8403799, 9370313
HMR_0643 | H2O + PE-LD pool => 1-acyl-PE pool + H+ + fatty acid pool | cytosol | 3.1.1.4 | pla2g4ab or LOC111660403 or pla2g10 or LOC111644948 or pla2g3 or LOC111669721 or pla2g6 or LOC111649477 or pla2g1b or LOC111645028 or LOC111651022 or LOC111655941 or pla2g12b or LOC111671169 or LOC111671190 or LOC111663255 or LOC111661530 | -
HMR_0644 | 1-acyl-PE pool + acyl-CoA pool => CoA + PE-LD pool | cytosol | 2.3.1.23 | lpcat1 or lpcat4 or lpcat2 or LOC111673069 or lpcat3 | -
HMR_0653: S-Adenosyl-L-Methionine:Phosphatidylethanolamine N-Methyltransferase | PE-LD pool + SAM => H+ + PE-NME-LD pool + SAH | cytosol | 2.1.1.17 | pemt | -
HMR_0654: S-Adenosyl-L-Methionine:Phosphatidyl-N-Methylethanolamine N-Methyltransferase | PE-NME-LD pool + SAM => H+ + PPE-NME2-LD pool + SAH | cytosol | 2.1.1.17 | pemt | 12431977
HMR_0657: S-Adenosyl-L-Methionine:Phosphatidyl-N-Dimethylethanolamine N-Methyltransferase | PPE-NME2-LD pool + SAM => H+ + PC-LD pool + SAH | cytosol | 2.1.1.17 | pemt | 12431977
HMR_0629: Phospholipase D | H2O + PC-LD pool => choline + H+ + phosphatidate-LD-PC pool | cytosol | 3.1.4.4 | pld3 or ENSSLDG00000003806 or pld1b or pld6 or pld2 | 10425394, 10818442, 1869526
HMR_0630 | H2O + PC-LD pool => 2-lysolecithin pool + H+ + fatty acid pool | cytosol | 3.1.1.4 | pla2g4ab or LOC111660403 or pla2g10 or LOC111644948 or pla2g3 or LOC111669721 or pla2g6 or LOC111649477 or pla2g1b or LOC111645028 or LOC111651022 or LOC111655941 or pla2g12b or LOC111671169 or LOC111671190 or LOC111663255 or LOC111661530 | 11275266, 14744027, 7356635
HMR_0632 | 2-lysolecithin pool + acyl-CoA pool => CoA + PC-LD pool | cytosol | 2.3.1.23 | lpcat1 or lpcat4 or lpcat2 or LOC111673069 or lpcat3 | -
HMR_0634: Phosphatidylcholine:Sterol O-Acyltransferase | cholesterol + PC-LD pool => 2-lysolecithin pool + cholesterol-ester pool | cytosol | 2.3.1.43 | lcat | 4335615, 4340992, 9829992
HMR_0633 | 2-lysolecithin pool + H2O => H+ + sn-glycerol-3-PC + fatty acid pool | cytosol | 3.1.1.5 | clcf1 or LOC111672772 or lgals9l3 or pla2g4ab or LOC111646832 or lgals3b or pnpla7b or pnpla8 or pla2g15 or LOC111651515 or pnpla6 or lypla2 or LOC111651022 or aspg or pnpla7a or LOC111656592 or LOC111661530 | -
HMR_0635 | H2O + sn-glycerol-3-PC => choline + H+ + sn-glycerol-3-phosphate | cytosol | 3.1.4.2 | gpcpd1 | -
HMR_9805: Sn-Glycero-3-Phosphocholine Cholinephosphohydrolase | H2O + sn-glycerol-3-PC => glycerol + H+ + phosphocholine | cytosol | 3.1.4.38 | enpp6 | -
HMR_0450 | ATP + glycerol => ADP + H+ + sn-glycerol-3-phosphate | cytosol | 2.7.1.30 | LOC111663454 or LOC111644470 or gk5 | 15845384, 6316940
GPDDACHOL: Glycerophosphocholine Phosphodiesterase | H2O + sn-glycerol-3-PC => choline + H+ + Glycerol 2-Phosphate | cytosol | 3.1.4.2 | gpcpd1 | 182119, 3829393
HMR_7597 | alkyl-glycerone-3-phosphate + 2 H+ + NADPH + fatty acid pool => 2-acyl-1-alkyl-sn-glycero-3-phosphate + H2O + NADP+ | cytosol | - | - | -
HMR_0645 | 1-acyl-PE pool + H2O => H+ + sn-glycerol-3-PE + fatty acid pool | cytosol | 3.1.1.5 | clcf1 or LOC111672772 or lgals9l3 or pla2g4ab or LOC111646832 or lgals3b or pnpla7b or pnpla8 or pla2g15 or LOC111651515 or pnpla6 or lypla2 or LOC111651022 or aspg or pnpla7a or LOC111656592 or LOC111661530 | -
HMR_0646 | H2O + sn-glycerol-3-PE => ethanolamine + H+ + sn-glycerol-3-phosphate | cytosol | 3.1.4.2 | gpcpd1 | -
HMR_0615 | 1,2-diacylglycerol-LD-PS pool + CDP-ethanolamine => CMP + H+ + PE-PS-LD pool | cytosol | 2.7.8.1 | selenoi or cept1b | 17132865
HMR_0616 | CO2 + PE-PS-LD pool => H+ + PS-LD pool | cytosol | 4.1.1.65 | pisd | 15052332, 6859873, 9211308
HMR_0660 | H2O + PS-LD pool => H+ + phosphatidate-LD-PS pool + serine | cytosol | 3.1.4.4 | pld3 or ENSSLDG00000003806 or pld1b or pld2 | 11182251
HMR_0599 | H2O + phosphatidate-LD-PS pool => 1,2-diacylglycerol-LD-PS pool + Pi | cytosol | 3.1.3.4 | plpp2b or plpp5 or LOC111659124 or LOC111666537 or plpp1a or plppr4a or LOC111667792 or lpin2 or plppr2a or plppr2b or plppr3b or LOC111645125 or LOC111673130 or plpp2a or plpp3 or LOC111656605 or plpp4 or lpin1b | 8403799, 9370313
HMR_4627 | ethanolamine-phosphate + SAM => H+ + N-methylethanolamine-phosphate + SAH | cytosol | 2.1.1.103 | LOC111667407 | 2403362
HMR_4838 | N-methylethanolamine-phosphate + SAM => 2 H+ + phosphodimethylethanolamine + SAH | cytosol | 2.1.1.103 | LOC111667407 | 2403362
HMR_4839 | phosphodimethylethanolamine + SAM => phosphocholine + SAH | cytosol | 2.1.1.103 | LOC111667407 | 2403362
HMR_0590 | 1-acylglycerol-3P pool + acyl-CoA pool => CoA + phosphatidate-LD-PE pool | cytosol | 2.3.1.51 | agpat5 or mboat2a or LOC111671424 or agpat2 or lclat1 or ENSSLDG00000020541 or LOC111658907 or mboat1 or mboat2b or abhd5a or agpat3 | 16620771
HMR_0591 | 1-acylglycerol-3P pool + acyl-CoA pool => CoA + phosphatidate-LD-PS pool | cytosol | 2.3.1.51 | agpat5 or mboat2a or LOC111671424 or agpat2 or lclat1 or ENSSLDG00000020541 or LOC111658907 or mboat1 or mboat2b or abhd5a or agpat3 | 16620771
HMR_0592 | 1-acylglycerol-3P pool + acyl-CoA pool => CoA + phosphatidate-LD-PI pool | cytosol | 2.3.1.51 | agpat5 or mboat2a or LOC111671424 or agpat2 or lclat1 or ENSSLDG00000020541 or LOC111658907 or mboat1 or mboat2b or abhd5a or agpat3 | 16620771
HMR_0600 | H2O + phosphatidate-LD-PI pool => 1,2-diacylglycerol-LD-PI pool + Pi | cytosol | 3.1.3.4 | plpp2b or plpp5 or LOC111659124 or LOC111666537 or plpp1a or plppr4a or LOC111667792 or lpin2 or plppr2a or plppr2b or plppr3b or LOC111645125 or LOC111673130 or plpp2a or plpp3 or LOC111656605 or plpp4 or lpin1b | 8403799, 9370313
HMR_0607 | CDP-diacylglycerol-LD-PI pool + PPi <=> CTP + H+ + phosphatidate-LD-PI pool | cytosol | 2.7.7.41 | cds1 or cds2 | 1330695, 9370329
CDS: Phosphatidate Cytidylyltransferase | CTP + H+ + phosphatidate-LD-PI pool => CDP-diacylglycerol-LD-PI pool + PPi | cytosol | 2.7.7.41 | cds1 or cds2 | -
HMR_0610 | CDP-diacylglycerol-LD-PI pool + inositol => CMP + H+ + PI pool | cytosol | 2.7.8.11 | cdipt | 9370331
HMR_0593: 1-Acylglycerol-3-Phosphate O-Acyltransferase | 1-acylglycerol-3P pool + acyl-CoA pool => CoA + phosphatidate-LD-SM pool | cytosol | 2.3.1.51 | agpat5 or mboat2a or LOC111671424 or agpat2 or lclat1 or ENSSLDG00000020541 or LOC111658907 or mboat1 or mboat2b or abhd5a or agpat3 | 16620771
HMR_0601: Phosphatidate Phosphatase | H2O + phosphatidate-LD-SM pool => 1,2-diacylglycerol-LD-SM pool + Pi | cytosol | 3.1.3.4 | plpp2b or plpp5 or LOC111659124 or LOC111666537 or plpp1a or plppr4a or LOC111667792 or lpin2 or plppr2a or plppr2b or plppr3b or LOC111645125 or LOC111673130 or plpp2a or plpp3 or LOC111656605 or plpp4 or lpin1b | 8403799, 9370313
HMR_0594 | 1-acylglycerol-3P-bile-PC pool + acyl-CoA-bile-PC pool => CoA + phosphatidate-bile-PC pool | cytosol | 2.3.1.51 | agpat5 or mboat2a or LOC111671424 or agpat2 or lclat1 or ENSSLDG00000020541 or LOC111658907 or mboat1 or mboat2b or abhd5a or agpat3 | 16620771
HMR_0602 | H2O + phosphatidate-bile-PC pool => 1,2-diacylglycerol-bile-PC pool + Pi | cytosol | 3.1.3.4 | plpp2b or plpp5 or LOC111659124 or LOC111666537 or plpp1a or plppr4a or LOC111667792 or lpin2 or plppr2a or plppr2b or plppr3b or LOC111645125 or LOC111673130 or plpp2a or plpp3 or LOC111656605 or plpp4 or lpin1b | 15258914, 17463059
HMR_0613 | CDP-diacylglycerol-LD-PI pool + inositol => CMP + H+ + PI pool | endoplasmic reticulum | 2.7.8.11 | cdipt | 9370331
HMR_7591 | NADP+ + 1-acylglycerol-3P pool <=> acylglycerone-phosphate + H+ + NADPH | cytosol | 1.1.1.2 | akr1a1b | 7669785
HMR_7594 | acylglycerone-phosphate + Hydroxy Alkyl Chain => alkyl-glycerone-3-phosphate + H+ + fatty acid pool | peroxisome | 2.5.1.26 | agps | -
HMR_7601 | 1-alkyl-2-acylglycerophosphoethanolamine + H+ + NADPH + O2 => 2 H2O + NADP+ + O-1-alk-1-enyl-2-acyl-sn-glycero-3-phosphoethanolamine | cytosol | 1.14.99.19 | - | -
HMR_7612 | 2-acetyl-1-alkyl-sn-glycero-3-phosphocholine + H2O => 1-organyl-2-lyso-sn-glycero-3-phosphocholine + acetate + H+ | extracellular | 3.1.1.47 | pla2g7 | -
HMR_7755: ATP:Glycerone Phosphotransferase | ATP + glycerone => ADP + DHAP + H+ | extracellular | 2.7.1.29 | tkfc | -
HMR_8362 | acetylcholine + CoA <=> acetyl-CoA + choline | nucleus | 2.3.1.6 | chata or chatb | -
HMR_8421 | acetylcholine + H2O => acetate + choline + H+ | extracellular | 3.1.1.7, 3.1.1.8 | ache | -
HMR_8519 | 2-acetyl-1-alkyl-sn-glycero-3-phosphocholine + H2O => 1-alkyl-2-lysoglycerol-3-phosphocholine + acetate + H+ | extracellular | 3.1.1.47 | pla2g7 | -
HMR_8522 | 1-radyl-2-acyl-sn-glycero-3-phosphocholine + H2O => 1-alkyl-2-lysoglycerol-3-phosphocholine + H+ + fatty acid pool | cytosol | - | - | -
HMR_8521 | 1-alkyl-2-lysoglycerol-3-phosphocholine + acetyl-CoA => 2-acetyl-1-alkyl-sn-glycero-3-phosphocholine + CoA | cytosol | - | lpcat1 or lpcat4 or lpcat2 or LOC111673069 | -
HMR_7611 | 2-acetyl-1-alkyl-sn-glycero-3-phosphocholine + H2O => 1-organyl-2-lyso-sn-glycero-3-phosphocholine + acetate + H+ | cytosol | 3.1.1.47 | pafah1b3 or pafah1b2 or LOC111647464 or aspg or LOC111653414 | -
HMR_7613 | 1-organyl-2-lyso-sn-glycero-3-phosphocholine + acetyl-CoA => 2-acetyl-1-alkyl-sn-glycero-3-phosphocholine + CoA | cytosol | 2.3.1.67 | lpcat1 or lpcat2 or LOC111673069 | -
HMR_8518 | 2-acetyl-1-alkyl-sn-glycero-3-phosphocholine + H2O => 1-alkyl-2-lysoglycerol-3-phosphocholine + acetate + H+ | cytosol | 3.1.1.47 | pafah1b3 or pafah1b2 or LOC111647464 or aspg or LOC111653414 | -
RE3378C | 1-alkyl-2-lysoglycerol-3-phosphocholine + H2O => choline + H+ + 1-Alkyl-Sn-Glycerol 3-Phosphate | cytosol | 1.14.14.1 | - | -
RE3039C | acetyl-CoA + 1-Alkyl-Sn-Glycerol 3-Phosphate <=> CoA + 1-Alkyl-2-Acetyl-Sn-Glycerol 3-Phosphate | cytosol | - | - | -
RE3045C: Alkylacetylglycerophosphatase | H2O + 1-Alkyl-2-Acetyl-Sn-Glycerol 3-Phosphate <=> 1-alkyl-2-acetyl-sn-glycerol + Pi | cytosol | 3.1.3.59 | - | 8786821
HMR_8523 | H2O + PC-LD pool => choline + H+ + phosphatidate-LD-PC pool | Golgi apparatus | 3.1.4.4 | pld3 or ENSSLDG00000003806 or pld1b or pld2 | -
CDSm: Phosphatidate Cytidylyltransferase | CTP + H+ + phosphatidate-LD-PI pool => PPi + CDP-diacylglycerol-LD-PI pool | mitochondria | 2.7.7.41 | cds1 or cds2 | -
DAGKn_hs: Diacylglycerol Phosphate Kinase (Homo Sapiens) | 1,2-diacylglycerol-LD-TAG pool + ATP <=> ADP + H+ + phosphatidate-LD-TAG pool | nucleus | 2.7.1.107 | dgki or ENSSLDG00000013445 or LOC111670345 or ENSSLDG00000018144 | -
PETOHMr_hs: Phosphatidylethanolamine N-Methyltransferase | PE-LD pool + 3 SAM => 3 H+ + PC-LD pool + 3 SAH | endoplasmic reticulum | 2.1.1.17 | pemt | 9989271
HMR_8525 | H2O + PC-LD pool => choline + H+ + phosphatidate-LD-PC pool | endoplasmic reticulum | 3.1.4.4 | pld3 or ENSSLDG00000003806 or pld1b or pld2 | -
PSDm_hs: Phosphatidylserine Decarboxylase | H+ + PS-LD pool => CO2 + PE-LD pool | mitochondria | 4.1.1.65 | pisd | 15052331, 9370338
PETOHMm_hs: Phosphatidylethanolamine N-Methyltransferase | PE-LD pool + 3 SAM => 3 H+ + 3 SAH + PC-LD pool | mitochondria | 2.1.1.17 | pemt | 9989271
PCHOLPm_hs: Choline Phosphatase | H2O + PC-LD pool => choline + H+ + phosphatidate-LD-PC pool | mitochondria | 3.1.4.4 | pld1b | 11481335, 8530346
RE0066M: Phosphatidylethanolamine N-Methyltransferase | SAM + Phosphatidyl-N-Methylethanolamine => 2 H+ + SAH + Phosphatidyl-N-Dimethylethanolamine | mitochondria | 2.1.1.17 | pemt | 12431977
RE3511M: Phosphatidylethanolamine N-Methyltransferase | SAM + Phosphatidyl-N-Dimethylethanolamine => SAH + PC-LD pool | mitochondria | 2.1.1.17 | pemt | 12431977
RE0066R: Phosphatidylethanolamine N-Methyltransferase | SAM + Phosphatidyl-N-Methylethanolamine => 2 H+ + SAH + Phosphatidyl-N-Dimethylethanolamine | endoplasmic reticulum | 2.1.1.17 | pemt | 12431977
RE3511R: Phosphatidylethanolamine N-Methyltransferase | SAM + Phosphatidyl-N-Dimethylethanolamine => PC-LD pool + SAH | endoplasmic reticulum | 2.1.1.17 | pemt | 12431977
RE2911C: Alcohol Dehydrogenase (NADP+) | H+ + NADPH + 1-Acylglycerone 3-Phosphate => NADP+ + Lysophosphatidic Acid | cytosol | 1.1.1.2 | akr1a1b | 7669785
RE2977C: Alcohol Dehydrogenase (NADP+) | alkyl-glycerone-3-phosphate + H+ + NADPH => NADP+ + 1-Alkyl-Sn-Glycerol 3-Phosphate | cytosol | 1.1.1.2 | akr1a1b | 3615425
RE3301G: Phospholipase D | H2O + PS-LD pool => H+ + serine + phosphatidate-LD-PS pool | Golgi apparatus | 3.1.4.4 | pld1b | 11182251
RE3301R: Phospholipase D | H2O + PS-LD pool => H+ + serine + phosphatidate-LD-PS pool | endoplasmic reticulum | 3.1.4.4 | pld1b | 11182251
VLDL_HSSEC: Secretion of VLDL | Very Low Density Lipoprotein [cytosol] => Very Low Density Lipoprotein [extracellular] | several | - | - | -
CHYLO_HSSEC: Secretion of Chylomicron | Chylomicron Lipoprotein [cytosol] => Chylomicron Lipoprotein [extracellular] | several | - | - | -

Genes: LOC111663454, LOC111644470, gk5, cept1b, chpt1, LOC111655011, gpd1b, ENSSLDG00000007102, gpd1l, ENSSLDG00000006252, LOC111670330, adprm, agpat9l, gpat2, LOC111649139, gpam, agpat5, mboat2a, LOC111671424, agpat2, lclat1, ENSSLDG00000020541, LOC111658907, mboat1, mboat2b, abhd5a, agpat3, cds1, cds2, pgs1, crls1, plpp2b, plpp5, LOC111659124, LOC111666537, plpp1a, plppr4a, LOC111667792, lpin2, plppr2a, plppr2b, plppr3b, LOC111645125, LOC111673130, plpp2a, plpp3, LOC111656605, plpp4, lpin1b, cdipt, selenoi, pisd, ptdss2, ptdss1b, ptdss1a, pld3, ENSSLDG00000003806, pld1b, pld6, pld2, pla2g4ab, LOC111660403, pla2g10, LOC111644948, pla2g3, LOC111669721, pla2g6, LOC111649477, pla2g1b, LOC111645028, LOC111651022, LOC111655941, pla2g12b, LOC111671169, LOC111671190, LOC111663255, LOC111661530, lpcat1, lpcat4, lpcat2, LOC111673069, lpcat3, clcf1, LOC111672772, lgals9l3, LOC111646832, lgals3b, pnpla7b, pnpla8, pla2g15, LOC111651515, pnpla6, lypla2, aspg, pnpla7a, LOC111656592, lcat, gpcpd1, chka, chkb, pcyt1ba, LOC111666197, pcyt1aa, chata, chatb, ache, etnk1, etnk2, phospho1, LOC111657148, pcyt2, LOC111657795, pemt, LOC111667407, akr1a1b, agps, pafah1b3, pafah1b2, LOC111647464, LOC111653414, pla2g7, tkfc, enpp6, LOC111652433, alpl, dgki, ENSSLDG00000013445, LOC111670345, ENSSLDG00000018144, ptpmt1